EMBL GEMs Taylorella asinigenitalis MCE3: Cofactor and Prosthetic Group Biosynthesis
Organism: Taylorella asinigenitalis MCE3
96 reactions and 77 genes.
The model file names no subsystems; reactions are grouped by the subsystem or pathway that their identifiers have in BiGG, VMH, KEGG or MetaCyc, so a group may be only a fragment of its pathway.

- 4-amino-4-deoxychorismate → 4-Aminobenzoate + H+ + Pyruvate in the cytosol. 4-aminobenzoate synthase (EC 4.1.3.38), encoded by WP_014111529.1.
- 4-Aminobenzoate + 6-hydroxymethyl-dihydropterin pyrophosphate → Dihydropteroate + Diphosphate in the cytosol. Dihydropteroate synthase (EC 2.5.1.15), encoded by WP_014111857.1.
- ATP + Dihydropteroate + L-Glutamate → ADP + 7,8-Dihydrofolate + H+ + Phosphate in the cytosol. Dihydrofolate synthase (EC 6.3.2.17), encoded by WP_014111564.1.
- 7,8-Dihydrofolate + H+ + NADPH ⇌ NADP+ + 5,6,7,8-Tetrahydrofolate in the cytosol. Dihydrofolate reductase (EC 1.5.1.3), encoded by WP_014111007.1.
- Glyceraldehyde 3-phosphate + H+ + Pyruvate → CO2 + 1-deoxy-D-xylulose 5-phosphate in the cytosol. 1-deoxy-D-xylulose 5-phosphate synthase (EC 2.2.1.7), encoded by WP_014111767.1.
- 1-deoxy-D-xylulose 5-phosphate + H+ + NADPH → 2-C-methyl-D-erythritol 4-phosphate + NADP+ in the cytosol. 1-deoxy-D-xylulose reductoisomerase (EC 1.1.1.267), encoded by WP_014111548.1.
- 2-C-methyl-D-erythritol 4-phosphate + CTP + H+ → 4-(cytidine 5'-diphospho)-2-C-methyl-D-erythritol + Diphosphate in the cytosol. 2-C-methyl-D-erythritol 4-phosphate cytidylyltransferase (EC 2.7.7.60), encoded by WP_014111172.1.
- 4-(cytidine 5'-diphospho)-2-C-methyl-D-erythritol + ATP → 2-phospho-4-(cytidine 5'-diphospho)-2-C-methyl-D-erythritol + ADP + H+ in the cytosol. 4-(cytidine 5'-diphospho)-2-C-methyl-D-erythritol kinase (EC 2.7.1.148), encoded by WP_014111013.1.
- 2-phospho-4-(cytidine 5'-diphospho)-2-C-methyl-D-erythritol → 2-C-methyl-D-erythritol 2,4-cyclodiphosphate + CMP in the cytosol. 2-C-methyl-D-erythritol 2,4-cyclodiphosphate synthase (EC 4.6.1.12), encoded by WP_014111173.1.
- 2-C-methyl-D-erythritol 2,4-cyclodiphosphate + NADH → 1-hydroxy-2-methyl-2-(E)-butenyl 4-diphosphate + H2O + NAD+ in the cytosol. 2C-methyl-D-erythritol 2,4 cyclodiphosphate dehydratase, encoded by WP_014111427.1.
- H+ + 1-hydroxy-2-methyl-2-(E)-butenyl 4-diphosphate + NADH → Dimethylallyl diphosphate + H2O + NAD+ in the cytosol. 1-hydroxy-2-methyl-2-(E)-butenyl 4-diphosphate reductase (dmpp) (EC 1.17.1.2), encoded by WP_014111245.1 or WP_014111280.1.
- Dimethylallyl diphosphate + Isopentenyl diphosphate → Geranyl diphosphate + Diphosphate in the cytosol. Dimethylallyltranstransferase (EC 2.5.1.1), encoded by WP_014111768.1.
- Geranyl diphosphate + Isopentenyl diphosphate → Farnesyl diphosphate + Diphosphate in the cytosol. Geranyltranstransferase (EC 2.5.1.10), encoded by WP_014111768.1.
- Farnesyl diphosphate + 5 Isopentenyl diphosphate → All-trans-Octaprenyl diphosphate + 5 Diphosphate in the cytosol. Octaprenyl pyrophosphate synthase (EC 2.5.1.90), encoded by WP_014110889.1.
- 1,4-Dihydroxy-2-naphthoate + All-trans-Octaprenyl diphosphate → 2-Demethylmenaquinone 8 + CO2 + H+ + Diphosphate in the cytosol. 1,4-dihydroxy-2-naphthoate octaprenyltransferase, no gene assigned.
- 4-Hydroxybenzoate + All-trans-Octaprenyl diphosphate → 3-Octaprenyl-4-hydroxybenzoate + Diphosphate in the cytosol. Hydroxybenzoate octaprenyltransferase (EC 2.5.1.39), encoded by WP_014110736.1.
- 3-Octaprenyl-4-hydroxybenzoate + H+ → 2-Octaprenylphenol + CO2 in the cytosol. Octaprenyl-hydroxybenzoate decarboxylase (EC 4.1.1.98), encoded by WP_014110954.1 or WP_014111969.1 or (WP_014110954.1 and WP_014111969.1).
- 2-Octaprenylphenol + 0.5 O2 → 2-Octaprenyl-6-hydroxyphenol in the cytosol. 2-Octaprenylphenol hydroxylase, encoded by WP_044977894.1.
- Farnesyl diphosphate + 8 Isopentenyl diphosphate → 8 Diphosphate + Undecaprenyl diphosphate in the cytosol. Undecaprenyl diphosphate synthase (EC 2.5.1, 2.5.1.31, 2.5.1.), encoded by WP_014111550.1.
- H+ + 1-hydroxy-2-methyl-2-(E)-butenyl 4-diphosphate + NADH → H2O + Isopentenyl diphosphate + NAD+ in the cytosol. 1-hydroxy-2-methyl-2-(E)-butenyl 4-diphosphate reductase (ipdp) (EC 1.17.1.2), encoded by WP_014111245.1 or WP_014111280.1.
- 1-deoxy-D-xylulose 5-phosphate + NAD+ + O-Phospho-4-hydroxy-L-threonine → CO2 + H+ + 2 H2O + NADH + Pyridoxine 5'-phosphate + Phosphate in the cytosol. Pyridoxine 5'-phosphate synthase, encoded by WP_014111517.1 and WP_044978132.1.
- O2 + Pyridoxine 5'-phosphate → Hydrogen peroxide + Pyridoxal 5'-phosphate in the cytosol. Pyridoxine 5'-phosphate oxidase (EC 1.4.3.5), encoded by WP_014111955.1.
- D-Alanine + Pyridoxal 5'-phosphate → Pyridoxamine 5'-phosphate + Pyruvate in the cytosol. D-alanine transaminase, encoded by WP_014112001.1.
- H2O + Pyridoxamine 5'-phosphate → Phosphate + Pyridoxamine in the cytosol. Hypothetical enyme (EC 3.1.3.74), no gene assigned.
- H2O + O2 + Pyridoxamine 5'-phosphate → Hydrogen peroxide + Ammonium + Pyridoxal 5'-phosphate in the cytosol. Pyridoxamine 5'-phosphate oxidase (EC 1.4.3.5), encoded by WP_014111955.1.
- L-Alanine + Pyridoxal 5'-phosphate → Pyridoxamine 5'-phosphate + Pyruvate in the cytosol. Alanine transaminase, encoded by WP_014112001.1.
- H2O + Pyridoxine 5'-phosphate → Phosphate + Pyridoxine in the cytosol. Pyridoxine 5-phosphate phosphatase (EC 3.1.3.74), no gene assigned.
- ATP + L-Cysteine + 1-deoxy-D-xylulose 5-phosphate + L-Tyrosine → 4-Methyl-5-(2-phosphoethyl)-thiazole + L-Alanine + AMP + CO2 + H+ + H2O + Diphosphate + 4-Hydroxy-benzyl alcohol in the cytosol. Thiazole phosphate synthesis, encoded by WP_014111030.1 or WP_014111904.1.
- 2-Methyl-4-amino-5-hydroxymethylpyrimidine diphosphate + 4-Methyl-5-(2-phosphoethyl)-thiazole + H+ → Diphosphate + Thiamin monophosphate in the cytosol. Thiamine-phosphate diphosphorylase (EC 2.5.1.3), encoded by WP_014112030.1.
- ATP + Thiamin monophosphate → ADP + Thiamine diphosphate in the cytosol. Thiamine-phosphate kinase (EC 2.7.4.16), encoded by WP_014111030.1.
- 2-Demethylmenaquinol 8 + S-Adenosyl-L-methionine → S-Adenosyl-L-homocysteine + H+ + Menaquinol 8 in the cytosol. S-adenosylmethione:2-demthylmenaquinole methyltransferase (menaquinone 8) (EC 2.1.1.163), encoded by WP_014110936.1.
- 5-amino-1-(5-phospho-D-ribosyl)imidazole + H2O → 4-Amino-2-methyl-5-phosphomethylpyrimidine + 2 Formate + 4 H+ in the cytosol. 4-amino-2-methyl-5-phosphomethylpyrimidine synthetase, no gene assigned.
- 4-Amino-2-methyl-5-phosphomethylpyrimidine + ATP → 2-Methyl-4-amino-5-hydroxymethylpyrimidine diphosphate + ADP in the cytosol. Phosphomethylpyrimidine kinase (EC 2.7.4.7), encoded by WP_014110941.1 or WP_014112030.1.
- L-Cysteine + Dethiobiotin → L-Alanine + Biotin + 2 H+ in the cytosol. Biotin synthase (ala-L producing), encoded by WP_044977904.1.
- Dethiobiotin + 2 Sulfur ⇌ Biotin + Hydrogen sulfide in the cytosol. Biotin synthase (EC 2.8.1.6), no gene assigned.
- S-Adenosyl-L-methionine + Dethiobiotin + Sulfur → Biotin + 5'-Deoxyadenosine + H+ + L-Methionine in the cytosol. Biotin synthase (EC 2.8.1.6), encoded by WP_044977904.1.
- 5'-Deoxyadenosine + H2O → 5'-deoxyribose + Adenine in the cytosol. 5'-deoxyadenosine nuclosidase, no gene assigned.
- D-Ribulose 5-phosphate → 3,4-dihydroxy-2-butanone 4-phosphate + Formate + H+ in the cytosol. 3,4-Dihydroxy-2-butanone-4-phosphate synthase (EC 4.1.99.12), encoded by WP_014111027.1.
- 4-(1-D-Ribitylamino)-5-aminouracil + 3,4-dihydroxy-2-butanone 4-phosphate → 6,7-Dimethyl-8-(1-D-ribityl)lumazine + 2 H2O + Phosphate in the cytosol. Riboflavin synthase (EC 2.5.1.78), encoded by WP_014111028.1.
- 2 6,7-Dimethyl-8-(1-D-ribityl)lumazine → 4-(1-D-Ribitylamino)-5-aminouracil + Riboflavin in the cytosol. Riboflavin synthase (EC 2.5.1.9), encoded by WP_014111028.1 or WP_014111997.1.
- H+ + NADPH + Riboflavin → NADP+ + Reduced riboflavin in the cytosol. Flavin reductase (EC 1.5.1.41), encoded by WP_014111607.1.
- H+ + NADH + Riboflavin → NAD+ + Reduced riboflavin in the cytosol. Flavin reductase (NAD) (EC 1.5.1.41), encoded by WP_014111607.1.
- ATP + Riboflavin → ADP + FMN + H+ in the cytosol. Riboflavin kinase (EC 2.7.1.26), encoded by WP_014111739.1.
- ATP + FMN + H+ → FAD + Diphosphate in the cytosol. FMN adenylyltransferase (EC 2.7.7.2), encoded by WP_014111739.1.
- H+ + O-Succinylbenzoyl-CoA → 1,4-dihydroxy-2-napthoyl-CoA + H2O in the cytosol. 1,4-dihydroxy-2-napthoyl-CoA synthase, no gene assigned.
- 1,4-dihydroxy-2-napthoyl-CoA + H2O → CoA + 1,4-Dihydroxy-2-naphthoate + H+ in the cytosol. 1,4-dihydroxy-2-napthoyl-CoA thioesterase, encoded by WP_014111047.1.
- D-Erythrose 4-phosphate + H2O + NAD+ ⇌ 4-Phospho-D-erythronate + 2 H+ + NADH in the cytosol. Erythrose 4-phosphate dehydrogenase (EC 1.2.1.72), encoded by WP_014111964.1.
- 4-Phospho-D-erythronate + NAD+ ⇌ H+ + NADH + 2-Oxo-3-hydroxy-4-phosphobutanoate in the cytosol. Erythronate 4-phosphate (4per) dehydrogenase (EC 1.1.1.290), no gene assigned.
- L-Glutamate + 2-Oxo-3-hydroxy-4-phosphobutanoate ⇌ 2-Oxoglutarate + O-Phospho-4-hydroxy-L-threonine in the cytosol. O-Phospho-4-hydroxy-L-threonine:2-oxoglutarate aminotransferase (EC 2.6.1.52), encoded by WP_014111276.1.
- ATP + GDP → AMP + H+ + Guanosine 3',5'-bis(diphosphate) in the cytosol. GDP diphosphokinase (EC 2.7.6.5), encoded by WP_014111199.1 or WP_014111633.1.
- H2O + Guanosine 3',5'-bis(diphosphate) → GDP + Diphosphate in the cytosol. Guanosine-3',5'-bis(diphosphate) 3'-diphosphatase (EC 3.1.7.2), encoded by WP_014111633.1.
- Oxidized glutathione + H+ + NADPH ⇌ 2 Reduced glutathione + NADP+ in the cytosol. Glutathione oxidoreductase (EC 1.8.1.7), encoded by WP_014110943.1.
- GTP + H2O → 2-Amino-4-hydroxy-6-(erythro-1,2,3-trihydroxypropyl)dihydropteridine triphosphate + Formate + H+ in the cytosol. GTP cyclohydrolase I (EC 3.5.4.16), encoded by WP_014111610.1 or WP_014111766.1.
- 2-Amino-4-hydroxy-6-(erythro-1,2,3-trihydroxypropyl)dihydropteridine triphosphate + H2O → Dihydroneopterin monophosphate + H+ + Diphosphate in the cytosol. Dihydroneopterin triphosphate pyrophosphatase (EC 3.6.1.67), encoded by WP_014111049.1 or WP_014111286.1 or WP_044978121.1 or WP_044978292.1.
- Dihydroneopterin monophosphate + H2O → Dihydroneopterin + Phosphate in the cytosol. Dihydroneopterin monophosphate dephosphorylase (EC 3.6.1.-), encoded by WP_014111049.1 or WP_014111286.1 or WP_044978292.1.
- Dihydroneopterin ⇌ 6-hydroxymethyl dihydropterin + Glycolaldehyde in the cytosol. Dihydroneopterin aldolase reversible (EC 4.1.2.25), no gene assigned.
- 6-hydroxymethyl dihydropterin + ATP → 6-hydroxymethyl-dihydropterin pyrophosphate + AMP + H+ in the cytosol. 6-hydroxymethyl-dihydropterin pyrophosphokinase (EC 2.7.6.3), encoded by WP_014111883.1.
- GTP + 3 H2O → 2,5-Diamino-6-(ribosylamino)-4-(3H)-pyrimidinone 5'-phosphate + Formate + 2 H+ + Diphosphate in the cytosol. GTP cyclohydrolase II (25drapp) (EC 3.5.4.25), encoded by WP_014111027.1.
- 2,5-Diamino-6-(ribosylamino)-4-(3H)-pyrimidinone 5'-phosphate + H+ + H2O → 5-Amino-6-(5'-phosphoribosylamino)uracil + Ammonium in the cytosol. Diaminohydroxyphosphoribosylaminopryrimidine deaminase (25drapp) (EC 3.5.4.26), encoded by WP_014111998.1.
- 5-Amino-6-(5'-phosphoribosylamino)uracil + H+ + NADPH → 5-Amino-6-(5'-phosphoribitylamino)uracil + NADP+ in the cytosol. 5-amino-6-(5-phosphoribosylamino)uracil reductase (EC 1.1.1.193), encoded by WP_014111998.1.
- 5-Amino-6-(5'-phosphoribitylamino)uracil + H2O → 4-(1-D-Ribitylamino)-5-aminouracil + Phosphate in the cytosol. Pyrimidine phosphatase (EC 3.1.3.-), no gene assigned.
- ATP + GTP → AMP + Guanosine 3'-diphosphate 5'-triphosphate + H+ in the cytosol. GTP diphosphokinase (EC 2.7.6.5), encoded by WP_014111199.1.
- Guanosine 3'-diphosphate 5'-triphosphate + H2O → GTP + Diphosphate in the cytosol. Guanosine 3'-diphosphate 5'-triphosphate 3'-diphosphatase (EC 3.1.7.2), encoded by WP_014111633.1.
- Guanosine 3'-diphosphate 5'-triphosphate + H2O → H+ + Phosphate + Guanosine 3',5'-bis(diphosphate) in the cytosol. Guanosine-5'-triphosphate,3'-diphosphate diphosphatase (EC 3.6.1.40), encoded by WP_014111854.1.
- 4-Amino-5-hydroxymethyl-2-methylpyrimidine + ATP → 4-Amino-2-methyl-5-phosphomethylpyrimidine + ADP + H+ in the cytosol. Hydroxymethylpyrimidine kinase (ATP) (EC 2.7.1.49), encoded by WP_014110941.1 or WP_014112030.1.
- H+ + Octanoyl-ACP (n-C8:0ACP) → Acyl carrier protein + Octanoate (protein bound) in the cytosol. Lipoyl(octanoyl) transferase, encoded by WP_014110750.1.
- [4Fe-4S] iron-sulfur cluster + 2 S-Adenosyl-L-methionine + H+ + NAD+ + Octanoate (protein bound) → [2Fe-2S] iron-sulfur cluster + 2 5'-Deoxyadenosine + 2 Fe2+ + Lipoate (protein bound) + 2 L-Methionine + NADH in the cytosol. Lipoate synthase, encoded by WP_014110753.1.
- [2Fe-2S] iron-sulfur cluster + S-Adenosyl-L-methionine + Dethiobiotin → [2Fe-1S] desulfurated iron-sulfur cluster + Biotin + 5'-Deoxyadenosine + H+ + L-Methionine in the cytosol. Biotin synthase, encoded by WP_044977904.1.
- [2Fe-1S] desulfurated iron-sulfur cluster + IscS with bound sulfur + IscU scaffold protein → 4 H+ + IscS sulfur acceptor protein + IscU with bound [2Fe-2S] cluster in the cytosol. ISC [2Fe-2S] regeneration, encoded by WP_014111347.1 and WP_014111348.1.
- L-Cysteine + IscS sulfur acceptor protein → L-Alanine + IscS with bound sulfur in the cytosol. ISC Cysteine desulfuration, encoded by WP_014111347.1.
- FADH2 + 2 Fe2+ + 2 IscS with bound sulfur + IscU with bound [2Fe-2S] cluster → FAD + 6 H+ + 2 IscS sulfur acceptor protein + IscU with two bound [2Fe-2S] clusters in the cytosol. ISC [2Fe-2S] Synthesis II, encoded by WP_014111347.1 and WP_014111348.1 and WP_014112107.1.
- FADH2 + 2 H+ + IscU with two bound [2Fe-2S] clusters → FAD + IscU with bound [4Fe-4S] cluster in the cytosol. ISC [4Fe-4S] Reduction, encoded by WP_014111348.1.
- 4 H+ + IscU with bound [4Fe-4S] cluster → [4Fe-4S] iron-sulfur cluster + IscU scaffold protein in the cytosol. ISC [4Fe-4S] Transfer, encoded by WP_014111348.1 and WP_014111349.1.
- 4 H+ + IscU with bound [2Fe-2S] cluster → [2Fe-2S] iron-sulfur cluster + IscU scaffold protein in the cytosol. ISC [2Fe-2S] Transfer, encoded by WP_014111348.1 and WP_014111349.1.
- Fe2+ + Protoporphyrin → 2 H+ + Protoheme in the cytosol. Ferrochelatase (EC 4.99.1.1), encoded by WP_044978112.1.
- H2O + NAD+ → AMP + 2 H+ + NMN in the cytosol. NAD diphosphatase (EC 3.6.1.9), encoded by WP_014111183.1 or WP_044978121.1.
- H2O + NMN → H+ + Nicotinamide + Alpha-D-Ribose 5-phosphate in the cytosol. NMN nucleosidase (EC 3.2.2.14), no gene assigned.
- H2O + Nicotinamide → Nicotinate + Ammonium in the cytosol. Nicotinamidase (EC 3.5.1.19), encoded by WP_014111648.1.
- ATP + H2O + Nicotinate + 5-Phospho-alpha-D-ribose 1-diphosphate → ADP + Nicotinate D-ribonucleotide + Phosphate + Diphosphate in the cytosol. Nicotinic acid mononucleotide pyrophosphorylase (EC 6.3.4.21), encoded by WP_014111198.1.
- ATP + NAD+ → ADP + H+ + NADP+ in the cytosol. NAD kinase (EC 2.7.1.23), encoded by WP_014111838.1.
- ATP + Deamino-NAD+ + Ammonium → AMP + H+ + NAD+ + Diphosphate in the cytosol. NAD synthase (nh3) (EC 6.3.1.5), encoded by WP_014111257.1.
- ATP + (R)-Pantothenate → D-4'-Phosphopantothenate + ADP + H+ in the cytosol. Pantothenate kinase (EC 2.7.1.33), encoded by WP_014110744.1.
- D-4'-Phosphopantothenate + CTP + L-Cysteine → N-((R)-4-Phosphopantothenoyl)-L-cysteine + CMP + H+ + Diphosphate in the cytosol. Phosphopantothenate-cysteine ligase (EC 6.3.2.5), encoded by WP_044978087.1.
- N-((R)-4-Phosphopantothenoyl)-L-cysteine + H+ → CO2 + Pantetheine 4'-phosphate in the cytosol. Phosphopantothenoylcysteine decarboxylase (EC 4.1.1.36), encoded by WP_044978087.1.
- ATP + H+ + Pantetheine 4'-phosphate → Dephospho-CoA + Diphosphate in the cytosol. Pantetheine-phosphate adenylyltransferase (EC 2.7.7.3), encoded by WP_014111022.1.
- ATP + Dephospho-CoA → ADP + CoA + H+ in the cytosol. Dephospho-CoA kinase (EC 2.7.1.24), encoded by WP_014110884.1.
- ATP + Pyridoxal → ADP + H+ + Pyridoxal 5'-phosphate in the cytosol. Pyridoxal kinase (EC 2.7.1.35), no gene assigned.
- 2 S-Adenosyl-L-methionine + Coproporphyrinogen III → 2 CO2 + 2 5'-Deoxyadenosine + 2 L-Methionine + Protoporphyrinogen IX in the cytosol. Oxygen Independent coproporphyrinogen-III oxidase (EC 1.3.99.22), encoded by WP_014110705.1 or WP_014111758.1.
- 1.5 O2 + Protoporphyrinogen IX → 3 H2O + Protoporphyrin in the cytosol. Protoporphyrinogen oxidase (aerobic) (EC 1.3.3.4), encoded by WP_014110952.1 or WP_014111301.1.
- L-Glutamate 1-semialdehyde ⇌ 5-Amino-4-oxopentanoate in the cytosol. Glutamate-1-semialdehyde aminotransferase (EC 5.4.3.8), encoded by WP_014112031.1.
- 2 5-Amino-4-oxopentanoate → H+ + 2 H2O + Porphobilinogen in the cytosol. Porphobilinogen synthase (EC 4.2.1.24), encoded by WP_014112112.1.
- H2O + 4 Porphobilinogen → Hydroxymethylbilane + 4 Ammonium in the cytosol. Hydroxymethylbilane synthase (EC 4.3.1.8), encoded by WP_014111416.1.
- Hydroxymethylbilane → H2O + Uroporphyrinogen III in the cytosol. Uroporphyrinogen-III synthase (EC 4.2.1.75), encoded by WP_044978029.1.
- 4 H+ + Uroporphyrinogen III → 4 CO2 + Coproporphyrinogen III in the cytosol. Uroporphyrinogen decarboxylase (uroporphyrinogen III) (EC 4.1.1.37), encoded by WP_044978217.1.
- L-Glutamyl-tRNA(Glu) + H+ + NADPH → L-Glutamate 1-semialdehyde + NADP+ + TRNA (Glu) in the cytosol. Glutamyl-tRNA reductase (EC 1.2.1.70), encoded by WP_044977897.1.
- ATP + L-Glutamate + TRNA (Glu) → AMP + L-Glutamyl-tRNA(Glu) + Diphosphate in the cytosol. Glutamyl-tRNA synthetase (EC 6.1.1.24), encoded by WP_014112011.1 or WP_044977849.1.

Genes: WP_014111529.1, WP_014112001.1, WP_014110936.1, WP_014111998.1, WP_044977904.1, WP_014111013.1, WP_014110705.1, WP_014111758.1, WP_014111027.1, WP_014111007.1, WP_014111564.1, WP_014111047.1, WP_014111857.1, WP_014111768.1, WP_014111245.1, WP_014111280.1, WP_014111049.1, WP_014111286.1, WP_044978292.1, WP_044978121.1, WP_014110884.1, WP_014111548.1, WP_014111767.1, WP_014111964.1, WP_044978112.1, WP_014111607.1, WP_014111739.1, WP_014112031.1, WP_014111199.1, WP_014111633.1, WP_044977897.1, WP_014112011.1, WP_044977849.1, WP_014110943.1, WP_014111610.1, WP_014111766.1, WP_014111854.1, WP_014110736.1, WP_014111416.1, WP_014110941.1, WP_014112030.1, WP_014111883.1, WP_014111347.1, WP_014111348.1, WP_014112107.1, WP_014111349.1, WP_014110750.1, WP_014110753.1, WP_014111427.1, WP_014111173.1, WP_014111172.1, WP_014111183.1, WP_014111838.1, WP_014111257.1, WP_014111198.1, WP_014111648.1, WP_014110889.1, WP_014111276.1, WP_014110954.1, WP_014111969.1, WP_044977894.1, WP_014111955.1, WP_014111517.1, WP_044978132.1, WP_014110744.1, WP_014112112.1, WP_044978087.1, WP_014110952.1, WP_014111301.1, WP_014111022.1, WP_014111028.1, WP_014111997.1, WP_014111030.1, WP_014111904.1, WP_014111550.1, WP_044978029.1, WP_044978217.1